Glutathione biosynthesis in Microbulbifer donghaiensis

Class: Sulfur metabolism. Proteins placed by automatic annotation (unreviewed entries).

Sub-pathway: glutathione from L-cysteine and L-glutamate
Step 1 of 2: glutamate--cysteine ligase (EC 6.3.2.2). Genes: gshA (SAMN04487965_1807, A0A1M5AAZ8)
  L-cysteine + L-glutamate + ATP = gamma-L-glutamyl-L-cysteine + ADP + phosphate + H(+) [RHEA:13285]
Step 2 of 2: glutathione synthase (EC 6.3.2.3). Genes: gshB (SAMN04487965_2729, A0A1M5EL38)
  gamma-L-glutamyl-L-cysteine + glycine + ATP = glutathione + ADP + phosphate + H(+) [RHEA:13557]
